L-homocysteine biosynthesis in Dialister hominis

Class: Amino-acid biosynthesis. Proteins placed by automatic annotation (unreviewed entries).

Sub-pathway: L-homocysteine from S-adenosyl-L-homocysteine
Step 1 of 1: adenosylhomocysteinase (EC 3.13.2.1). Genes: ahcY (Dia5BBH33_09080, A0A8E4DGR1)
  S-adenosyl-L-homocysteine + H2O = L-homocysteine + adenosine [RHEA:21708]
